Organism: Eggerthella lenta DSM 2243. Proteins placed by automatic annotation (unreviewed entries).

Member: beta-ketoacyl-[acyl-carrier-protein] synthase III (EC 2.3.1.180). Genes: Elen_2888 (C8WNN8)
  malonyl-[ACP] + acetyl-CoA + H(+) = 3-oxobutanoyl-[ACP] + CO2 + CoA [RHEA:12080]
Member: 3-oxoacyl-[acyl-carrier-protein] reductase (EC 1.1.1.100). Genes: Elen_1987 (C8WIL1)
  a (3R)-hydroxyacyl-[ACP] + NADP(+) = a 3-oxoacyl-[ACP] + NADPH + H(+) [RHEA:17397]
Member: beta-ketoacyl-[acyl-carrier-protein] synthase I (EC 2.3.1.41); beta-ketoacyl-[acyl-carrier-protein] synthase II (EC 2.3.1.179). Genes: Elen_1986 (C8WIL0)
  a fatty acyl-[ACP] + malonyl-[ACP] + H(+) = a 3-oxoacyl-[ACP] + holo-[ACP] + CO2 [RHEA:22836]
  (9Z)-hexadecenoyl-[ACP] + malonyl-[ACP] + H(+) = 3-oxo-(11Z)-octadecenoyl-[ACP] + holo-[ACP] + CO2 [RHEA:55040]
Other members. Genes: Elen_0176 (C8WJT8), Elen_2542 (C8WLN4)

Pathway: fatty acid biosynthesis (lipid metabolism) in Eggerthella lenta DSM 2243.
